Pathway: Cyanoamino acid metabolism - Meiothermus ruber DSM 1279
KEGG pathway mre00460
Organism: Meiothermus ruber DSM 1279 (Prokaryotes > Bacteria > Deinococcota > Meiothermus)
Genes are placed on KEGG's reference pathway by orthology. The organism may not use every step.
Class: Metabolism > Metabolism of other amino acids

Reactions:
* 3-Cyano-L-alanine => gamma-Glutamyl-beta-cyanoalanine. 3-Cyano-L-alanine + L-Glutamate <=> gamma-Glutamyl-beta-cyanoalanine + H2O (R03970, EC 2.3.2.2). Catalysed by gamma-glutamyltranspeptidase / glutathione hydrolase: K649_15360.
* 3-Aminopropiononitrile => gamma-Glutamyl-beta-aminopropiononitrile. 3-Aminopropiononitrile + L-Glutamate <=> gamma-Glutamyl-beta-aminopropiononitrile + H2O (R03971, EC 2.3.2.2). Catalysed by gamma-glutamyltranspeptidase / glutathione hydrolase: K649_15360.
* Dhurrin => (S)-4-Hydroxymandelonitrile. Dhurrin + H2O <=> (S)-4-Hydroxymandelonitrile + beta-D-Glucose (R10035, EC 3.2.1.21). Catalysed by beta-glucosidase: K649_01055, K649_05055.
* Glycine <=> L-Serine. 5,10-Methylenetetrahydrofolate + Glycine + H2O <=> Tetrahydrofolate + L-Serine (R00945, EC 2.1.2.1). Catalysed by glycine hydroxymethyltransferase: glyA (K649_07970).
* Prunasin => Mandelonitrile. Prunasin + H2O <=> Mandelonitrile + D-Glucose (R02558, EC 3.2.1.21). Catalysed by beta-glucosidase: K649_01055, K649_05055.
* Amygdalin => Prunasin. Prunasin + D-Glucose <=> Amygdalin + H2O (R02985, EC 3.2.1.21). Catalysed by beta-glucosidase: K649_01055, K649_05055.
* Lotaustralin => (2R)-2-Hydroxy-2-methylbutanenitrile. Lotaustralin + H2O <=> (2R)-2-Hydroxy-2-methylbutanenitrile + beta-D-Glucose (R10039, EC 3.2.1.21). Catalysed by beta-glucosidase: K649_01055, K649_05055.
* Linamarin => Acetone cyanohydrin. Linamarin + H2O <=> Acetone cyanohydrin + beta-D-Glucose (R10040, EC 3.2.1.21). Catalysed by beta-glucosidase: K649_01055, K649_05055.
